Organism: Zea mays Ki11
Source: MaizeGDB_E2P2_Ki11 E2P2 pathway table (computationally predicted pathway/genome database)
The source copy stores no step order; order and directions below are inferred from shared metabolites.

Reactions in order:
1. a carboxy-adenylated [small subunit of molybdopterin synthase] + a [molybdopterin synthase sulfurtransferase]-S-sulfanyl-L-cysteine + a reduced two electron carrier => a thiocarboxylated [small subunit of molybdopterin synthase] + a [molybdopterin synthase sulfurtransferase]-L-cysteine + AMP + an oxidized electron carrier + H+ (EC 2.8.1.11)
   enzyme: molybdopterin synthase sulfurtransferase, encoded by Zm00030ab074320, Zm00030ab189640, Zm00030ab377870
   follows step 5
2. S-adenosyl-L-methionine + GTP + a reduced two electron carrier => (8S)-3',8-cyclo-7,8-dihydroguanosine 5'-triphosphate + L-methionine + 5'-deoxyadenosine + an oxidized electron carrier + H+ (EC 4.1.99.22)
   enzyme: GTP 3',8-cyclase, encoded by Zm00030ab080310, Zm00030ab245940
3. (8S)-3',8-cyclo-7,8-dihydroguanosine 5'-triphosphate => cyclic pyranopterin phosphate + diphosphate (EC 4.6.1.17)
   enzyme: cyclic pyranopterin monophosphate synthase, encoded by Zm00030ab080310
4. cyclic pyranopterin phosphate + 2 thiocarboxylated [small subunit of molybdopterin synthase] + H2O => molybdopterin + 2 small subunit of molybdopterin synthase + 3 H+ (EC 2.8.1.12)
   enzyme: molybdopterin synthase, encoded by Zm00030ab209470
   follows step 1
5. a small subunit of molybdopterin synthase + ATP + H+ => a carboxy-adenylated [small subunit of molybdopterin synthase] + diphosphate (EC 2.7.7.80)
   enzyme: molybdopterin-synthase adenylyltransferase, encoded by Zm00030ab074320, Zm00030ab189640, Zm00030ab377870
6. adenylyl-molybdopterin + molybdate + H+ => MoO2-molybdopterin cofactor + AMP + H2O (EC 2.10.1.1)
   enzyme: molybdopterin molybdotransferase, encoded by Zm00030ab436830

Genes (7): Zm00030ab074320, Zm00030ab189640, Zm00030ab377870, Zm00030ab080310, Zm00030ab245940, Zm00030ab209470, Zm00030ab436830

This is the pathway molybdenum cofactor biosynthesis

Identifier: PWY-6823
Pathway class: Molybdenum-Containing Cofactor Biosynthesis
Linked pathways: molybdopterin -> molybdenum cofactor biosynthesis
Evidence in the reference record: experimental

Summary (from the reference record of this pathway):
General Background The transition element molybdenum (Mo) has been long known as an essential micronutrient across the kingdoms of plants, animals, fungi and bacteria. However, molybdate itself is catalytically inactive and, with the exception of bacterial nitrogenase, needs to be activated through complexation by a special cofactor. There are several molybdenum cofactors, including molybdopterin (MPT), guanylyl molybdenum cofactor (MGD), cytidylyl molybdenum cofactor, or others [PMID 1587808]. The chemical nature and biosynthesis of molybdenum cofactors have been investigated in detail in bacteria [PMID 7836363, 8514783, 8514782, 1587808, 14761975] and plants [PMID 16669776, 16784786, 12147719, 16234918, 9421926]. All of the different cofactors are synthesized from molybdopterin (MPT). The variability of the molybdenum cofactors found in bacteria is achieved by the attachment of GMP, AMP, IMP, or CMP to the phosphate group of MPT. The MPT structure is conserved in all organisms and it has been demonstrated that its biosynthesis is preserved in bacteria and plants alike. It is produced from GTP via cyclic pyranopterin monophosphate (precursor Z) in two steps catalyzed by cyclic pyranopterin monophosphate synthase and molybdopterin synthase [PMID 7890743]. The small subunits of MPT synthases from different organisms (such as the bacterial MoaD protein) contain a double glycine motif at the C terminus. The free carboxylate group of the terminal glycine is activated by an accessory protein (MoeB in bacteria, MOCS3 in humans and Cnx5 in plants) to a carboxy-adenylate form, which is then sulfurylated by a sulfurase, resulting in a thiocarboxylate. Each small subunit in the complex donates the sulfur atom of the thiocarboxylate to cyclic pyranopterin monophosphate, resulting in formation of molybdopterin [PMID 11459846]. The insertion of Mo into molybdopterin, forming the biologically active prosthetic group, is catalyzed in eukaryotes by a multifunctional two-domain protein. The protein first activates molybdopterin to adenylyl-molybdopterin [PMID 15504727, 9341109, 11554796, 12590921, 10823911] and then inserts molybdate into the cofactor in a step that involves AMP cleavage [PMID 16636046, 15504727]. In a somewhat analogous manner, in Escherichia coli the MoeA protein mediates ligation of Mo to molybdopterin while the MogA protein enhances this process in an ATP-dependent manner [PMID 17198377]. The insertion of Mo coincides with the release of copper bound to the molybdopterin dithiolate sulfur [PMID 15306815] which seems to play a more stabilizing role of MPT-AMP than being actively involved in Mo insertion [PMID 16636046]. About This Pathway A difference between the prokaryotic and eukaryotic pathways occurs early in the pathway. In the bacterial pathway, the cysteine desulfurase (IscS) transfers a sulfur atom from L-cysteine directly to the small subunit of the MPT synthase, MoaD. In the eukaryotic pathway the sulfur from L-cysteine is first transferred to a cysteine desulfurylase (NFS1) [PMID 18650437], which transfers it to the sulfurylase domain of MOCS3. The latter transfers the sulfur to the small subunit of the molybdopterin synthase. Other differences between the two pathways are at the enzyme level. Some of the eukaryotic enzymes are fusion proteins with two functional domains, each catalyzing a different step in the pathway, while the bacterial proteins are single domain enzymes and catalyze only a single step.
